Pyridoxal 5'-phosphate salvage in Cyclopterus lumpus

Class: Cofactor metabolism. Proteins placed by automatic annotation (unreviewed entries).

Sub-pathway: pyridoxal 5'-phosphate from pyridoxal
Step 1 of 1: pyridoxal kinase (EC 2.7.1.35). Genes: LOC117751014 (A0A8C2ZH83)
  pyridoxal + ATP = pyridoxal 5'-phosphate + ADP + H(+) [RHEA:10224]
  pyridoxamine + ATP = pyridoxamine 5'-phosphate + ADP + H(+) [RHEA:25104]
  pyridoxine + ATP = pyridoxine 5'-phosphate + ADP + H(+) [RHEA:25108]
Step 1 of 1: pyridoxal kinase (EC 2.7.1.35). Genes: PDXK (A0A8C2Z090)
  pyridoxal + ATP = pyridoxal 5'-phosphate + ADP + H(+) [RHEA:10224]
  pyridoxine + ATP = pyridoxine 5'-phosphate + ADP + H(+) [RHEA:25108]
  pyridoxamine + ATP = pyridoxamine 5'-phosphate + ADP + H(+) [RHEA:25104]

Not placed at a step:
Other members. Genes: pnpo (A0A8C3B3Q3)
